Pentose phosphate pathway in Liquorilactobacillus uvarum DSM 19971

Class: Carbohydrate degradation. Proteins placed by automatic annotation (unreviewed entries).

Sub-pathway: D-ribose 5-phosphate from D-ribulose 5-phosphate (non-oxidative stage)
Step 1 of 1: ribose-5-phosphate isomerase (EC 5.3.1.6). Genes: rpiA (FD20_GL001012, A0A0R1QDK8)
  aldehydo-D-ribose 5-phosphate = D-ribulose 5-phosphate [RHEA:14657]

Sub-pathway: D-ribulose 5-phosphate from D-glucose 6-phosphate (oxidative stage)
Step 1 of 3: glucose-6-phosphate dehydrogenase (NADP(+)) (EC 1.1.1.49); glucose-6-phosphate dehydrogenase [NAD(P)(+)] (EC 1.1.1.363). Genes: zwf (FD20_GL000865, A0A0R1Q8J0)
  D-glucose 6-phosphate + NADP(+) = 6-phospho-D-glucono-1,5-lactone + NADPH + H(+) [RHEA:15841]
Step 3 of 3: phosphogluconate dehydrogenase (NADP(+)-dependent, decarboxylating) (EC 1.1.1.44). Genes: FD20_GL001238 (A0A0R1Q6M3)
  6-phospho-D-gluconate + NADP(+) = D-ribulose 5-phosphate + CO2 + NADPH [RHEA:10116]
